RNA biosynthesis > organelle machinery > RNA polymerase activities > plastid-encoded RNA polymerase (PEP) complex > essential co-factor components > component PAP4/FSD3
Helianthus annuus, MapMan bin assignment (PLAZA 5.0)

Identifier: 15.6.1.2.2.4
Parent bin: RNA biosynthesis > organelle machinery > RNA polymerase activities > plastid-encoded RNA polymerase (PEP) complex > essential co-factor components

Genes assigned to this bin (1):
- HanXRQChr17g0541091
